Organism: Pseudoponticoccus marisrubri. Proteins placed by automatic annotation (unreviewed entries).

Member: gamma-glutamyltransferase (EC 2.3.2.2); glutathione gamma-glutamate hydrolase (EC 3.4.19.13). Genes: AVJ23_14140 (A0A0W7WI26)
  an N-terminal (5-L-glutamyl)-[peptide] + an alpha-amino acid = 5-L-glutamyl amino acid + an N-terminal L-alpha-aminoacyl-[peptide] [RHEA:23904]
  an S-substituted glutathione + H2O = an S-substituted L-cysteinylglycine + L-glutamate [RHEA:59468]
  glutathione + H2O = L-cysteinylglycine + L-glutamate [RHEA:28807]

Pathway: glutathione metabolism (sulfur metabolism) in Pseudoponticoccus marisrubri.
